Organism: Amphritea balenae. Proteins placed by automatic annotation (unreviewed entries).

Member: chorismate lyase (EC 4.1.3.40). Genes: ubiC (EHS89_11445, A0A3P1SP48)
  chorismate = 4-hydroxybenzoate + pyruvate [RHEA:16505]
Member: 4-hydroxybenzoate polyprenyltransferase (EC 2.5.1.39). Genes: ubiA (EHS89_11450, A0A3P1SP10)
  all-trans-octaprenyl diphosphate + 4-hydroxybenzoate = 4-hydroxy-3-(all-trans-octaprenyl)benzoate + diphosphate [RHEA:27782]
Member: 2-methoxy-6-polyprenyl-1,4-benzoquinol methylase (EC 2.1.1.201); demethylmenaquinone methyltransferase (EC 2.1.1.163). Genes: ubiE (EHS89_18670, A0A3P1SJN7)
  a 2-methoxy-6-(all-trans-polyprenyl)benzene-1,4-diol + S-adenosyl-L-methionine = a 5-methoxy-2-methyl-3-(all-trans-polyprenyl)benzene-1,4-diol + S-adenosyl-L-homocysteine + H(+) [RHEA:28286]
  a 2-demethylmenaquinol + S-adenosyl-L-methionine = a menaquinol + S-adenosyl-L-homocysteine + H(+) [RHEA:42640]
Member: 4-hydroxy-3-polyprenylbenzoate decarboxylase (EC 4.1.1.98). Genes: ubiD (EHS89_18155, A0A3P1SK27)
  a 4-hydroxy-3-(all-trans-polyprenyl)benzoate + H(+) = a 2-(all-trans-polyprenyl)phenol + CO2 [RHEA:41680]
Member: 3-demethylubiquinol 3-O-methyltransferase (EC 2.1.1.64); 2-polyprenyl-6-hydroxyphenol methylase (EC 2.1.1.222). Genes: ubiG (EHS89_17080, A0A3P1SKU9)
  a 3-demethylubiquinol + S-adenosyl-L-methionine = a ubiquinol + S-adenosyl-L-homocysteine + H(+) [RHEA:44380]
  a 3-(all-trans-polyprenyl)benzene-1,2-diol + S-adenosyl-L-methionine = a 2-methoxy-6-(all-trans-polyprenyl)phenol + S-adenosyl-L-homocysteine + H(+) [RHEA:31411]
Other members. Genes: EHS89_19810 (A0A3P1SJS3), ubiJ (EHS89_18665, A0A3P1SJY7), EHS89_18070 (A0A3P1SKA1), EHS89_18065 (A0A3P1SKH5), ubiF (EHS89_15160, A0A3P1SLV4), ubiB (EHS89_11325, A0A3P1SQ56), ubiK (EHS89_12470, A0A3P1SS19), ubiT (EHS89_03510, A0A3P1SWY2), ubiU (EHS89_03520, A0A3P1SXC5), ubiV (EHS89_03515, A0A3P1SXX8)

Pathway: ubiquinone biosynthesis (cofactor biosynthesis) in Amphritea balenae.
